(R)-pantothenate biosynthesis in Lentzea tibetensis

Class: Cofactor biosynthesis. Proteins placed by automatic annotation (unreviewed entries).

Sub-pathway: (R)-pantoate from 3-methyl-2-oxobutanoate
Step 1 of 2: 3-methyl-2-oxobutanoate hydroxymethyltransferase (EC 2.1.2.11). Genes: panB (FKR81_25135, A0A563EPX0)
  (6R)-5,10-methylene-5,6,7,8-tetrahydrofolate + 3-methyl-2-oxobutanoate + H2O = 2-dehydropantoate + (6S)-5,6,7,8-tetrahydrofolate [RHEA:11824]

Sub-pathway: beta-alanine from L-aspartate
Step 1 of 1: aspartate 1-decarboxylase (EC 4.1.1.11). Genes: panD (FKR81_14190, A0A563EUL3)
  L-aspartate + H(+) = beta-alanine + CO2 [RHEA:19497]

Sub-pathway: (R)-pantothenate from (R)-pantoate and beta-alanine
Step 1 of 1: pantoate--beta-alanine ligase (AMP-forming) (EC 6.3.2.1). Genes: panC (FKR81_14195, A0A563EV51)
  (R)-pantoate + beta-alanine + ATP = (R)-pantothenate + AMP + diphosphate + H(+) [RHEA:10912]
